A KEGG organism pathway
Organism: Jejuibacter calystegiae (Prokaryotes > Bacteria > Enterobacteria > Jejuibacter)
Derived from the reference map by orthology, which does not show that the pathway is active here.

[Reaction sequence 1]
Step 1: L-Valine <=> 3-Methyl-2-oxobutanoic acid. L-Valine + 2-Oxoglutarate <=> 3-Methyl-2-oxobutanoic acid + L-Glutamate (R01214, EC 2.6.1.42). Catalysed by branched-chain amino acid aminotransferase: FEM41_06515.
Step 2: 3-Methyl-2-oxobutanoic acid => 2-Dehydropantoate. 5,10-Methylenetetrahydrofolate + 3-Methyl-2-oxobutanoic acid + H2O <=> Tetrahydrofolate + 2-Dehydropantoate (R01226, EC 2.1.2.11). Catalysed by 3-methyl-2-oxobutanoate hydroxymethyltransferase: panB (FEM41_09855).
Step 3: 2-Dehydropantoate <=> (R)-Pantoate. (R)-Pantoate + NADP+ <=> 2-Dehydropantoate + NADPH + H+ (R02472, EC 1.1.1.169). Catalysed by 2-dehydropantoate 2-reductase: panE (FEM41_10935), FEM41_23315.
Step 4: New starting compound: L-Aspartate => beta-Alanine. L-Aspartate <=> beta-Alanine + CO2 (R00489, EC 4.1.1.11). Catalysed by aspartate 1-decarboxylase: panD (FEM41_09845).
Step 5: (R)-Pantoate + beta-Alanine => Pantothenate. ATP + (R)-Pantoate + beta-Alanine <=> AMP + Diphosphate + Pantothenate (R02473, EC 6.3.2.1). Catalysed by pantoate--beta-alanine ligase: panC (FEM41_09850).

[Reaction sequence 2]
Step 1: Pantothenate => D-4'-Phosphopantothenate. ATP + Pantothenate <=> ADP + D-4'-Phosphopantothenate (R03018, EC 2.7.1.33). Catalysed by type I pantothenate kinase: coaA (FEM41_06920).
Step 2: D-4'-Phosphopantothenate => (R)-4'-Phosphopantothenoyl-L-cysteine. CTP + D-4'-Phosphopantothenate + L-Cysteine <=> CMP + Diphosphate + (R)-4'-Phosphopantothenoyl-L-cysteine (R04231, EC 6.3.2.5). Catalysed by phosphopantothenoylcysteine decarboxylase / phosphopantothenate---cysteine ligase: coaBC (FEM41_06030).
Step 3: (R)-4'-Phosphopantothenoyl-L-cysteine => Pantetheine 4'-phosphate. (R)-4'-Phosphopantothenoyl-L-cysteine <=> Pantetheine 4'-phosphate + CO2 (R03269, EC 4.1.1.36). Catalysed by phosphopantothenoylcysteine decarboxylase / phosphopantothenate---cysteine ligase: coaBC.
Step 4: Pantetheine 4'-phosphate <=> Dephospho-CoA. ATP + Pantetheine 4'-phosphate <=> Diphosphate + Dephospho-CoA (R03035, EC 2.7.7.3). Catalysed by pantetheine-phosphate adenylyltransferase: coaD (FEM41_06055).
Step 5: Dephospho-CoA => CoA. ATP + Dephospho-CoA <=> ADP + CoA (R00130, EC 2.7.1.24). Catalysed by dephospho-CoA kinase: coaE (FEM41_09570).

[Further reactions]
  Pantetheine 4'-phosphate <=> Dephospho-CoA. Dephospho-CoA + H2O <=> Pantetheine 4'-phosphate + AMP (R03036, EC 3.6.1.9). Catalysed by nucleoside triphosphate diphosphatase: mazG (FEM41_00260).
  CoA + Apo-[acyl-carrier protein] => Acyl-carrier protein + Adenosine 3',5'-bisphosphate. CoA + Apo-[acyl-carrier protein] <=> Adenosine 3',5'-bisphosphate + Acyl-carrier protein (R01625, EC 2.7.8.7). Catalysed by holo-[acyl-carrier protein] synthase: FEM41_23705; enterobactin synthetase component D / holo-[acyl-carrier protein] synthase: FEM41_10150, FEM41_21310.
  Acyl-carrier protein => Pantetheine 4'-phosphate + Apo-[acyl-carrier protein]. Acyl-carrier protein + H2O <=> Pantetheine 4'-phosphate + Apo-[acyl-carrier protein] (R01623, EC 3.1.4.14). Catalysed by acyl carrier protein phosphodiesterase: acpH (FEM41_10815).
  Pyruvate => (S)-2-Acetolactate. (S)-2-Acetolactate + CO2 <=> 2 Pyruvate (R00226, EC 2.2.1.6). Catalysed by acetolactate synthase I/II/III large subunit: FEM41_00930, alsS (FEM41_01365), FEM41_06505, ilvI (FEM41_09445), FEM41_19490; acetolactate synthase I/III small subunit: ilvN (FEM41_09450); acetolactate synthase II small subunit: ilvM (FEM41_06510).
  (S)-2-Acetolactate => (R)-2,3-Dihydroxy-3-methylbutanoate. (R)-2,3-Dihydroxy-3-methylbutanoate + NADP+ <=> (S)-2-Acetolactate + NADPH + H+ (R04439, EC 1.1.1.86). Catalysed by ketol-acid reductoisomerase: ilvC (FEM41_06535).
  (R)-2,3-Dihydroxy-3-methylbutanoate => 3-Methyl-2-oxobutanoic acid. (R)-2,3-Dihydroxy-3-methylbutanoate <=> 3-Methyl-2-oxobutanoic acid + H2O (R04441, EC 4.2.1.9). Catalysed by dihydroxy-acid dehydratase: ilvD (FEM41_06520).
  5,6-Dihydrouracil => 3-Ureidopropionate. 5,6-Dihydrouracil + H2O <=> 3-Ureidopropionate (R02269, EC 3.5.2.2). Catalysed by dihydropyrimidinase: hydA (FEM41_07445), FEM41_16020.
  3-Ureidopropionate => beta-Alanine. 3-Ureidopropionate + H2O <=> beta-Alanine + CO2 + Ammonia (R00905, EC 3.5.1.6). Catalysed by beta-ureidopropionase / N-carbamoyl-L-amino-acid hydrolase: FEM41_23450.
  Pantetheine => Pantetheine 4'-phosphate. ATP + Pantetheine <=> ADP + Pantetheine 4'-phosphate (R02971, EC 2.7.1.33). Catalysed by type I pantothenate kinase: coaA.
  N-((R)-Pantothenoyl)-L-cysteine => (R)-4'-Phosphopantothenoyl-L-cysteine. ATP + N-((R)-Pantothenoyl)-L-cysteine <=> ADP + (R)-4'-Phosphopantothenoyl-L-cysteine (R04391, EC 2.7.1.33). Catalysed by type I pantothenate kinase: coaA.

This pathway is Pantothenate and CoA biosynthesis - Jejuibacter calystegiae.
KEGG pathway izh00770
Class: Metabolism > Metabolism of cofactors and vitamins

[Modules complete in this genome]
  Valine/isoleucine biosynthesis, pyruvate => valine / 2-oxobutanoate => isoleucine (M00019)
  Pantothenate biosynthesis, valine/L-aspartate => pantothenate (M00119)
  Coenzyme A biosynthesis, pantothenate => CoA (M00120)
